Gut microbiome atlas model msp_0613: Starch and sucrose metabolism
Organism: unclassified Catabacter (metagenomic species pangenome msp_0613)
13 reactions.
The model file names no subsystems; reactions are grouped by the subsystem or pathway that their identifiers have in BiGG, VMH, KEGG or MetaCyc, so a group may be only a fragment of its pathway.

1. beta-D-Glucoside glucohydrolase (rxn00020), EC 3.2.1.21
   H2O + CELB -> 2 beta-D-Glucose  (cytosol)

2. 1,4-beta-D-Glucan glucohydrolase (rxn00222), EC 3.2.1.74, 3.2.1.21
   H2O + CELB -> 2 D-Glucose  (cytosol)

3. Amylomaltase (maltotriose) (rxn08126), EC 2.4.1.25
   Maltose + Amylotriose <-> D-Glucose + Maltotetraose  (cytosol)

4. Amylomaltase (maltotetraose) (rxn08127), EC 2.4.1.25
   Maltose + Maltotetraose <-> D-Glucose + Maltopentaose  (cytosol)

5. Amylomaltase (maltopentaose) (rxn08128), EC 2.4.1.25
   Maltose + Maltopentaose <-> D-Glucose + Maltohexaose  (cytosol)

6. Sucrose 6-phosphate fructohydrolase (rxn02760), EC 3.2.1.26
   H2O + 6-Phosphosucrose -> D-glucose-6-phosphate + D-Fructose  (cytosol)

7. 1,4-alpha-D-Glucan:orthophosphate alpha-D-glucosyltransferase (rxn06096), EC 2.4.1.1
   Phosphate + H+ + Starch <-> Glucose-1-phosphate + Amylose  (cytosol)

8. ATP:alpha-D-glucose-1-phosphate adenyltransferase (rxn00695), EC 2.7.7.27
   ATP + Glucose-1-phosphate <-> PPi + ADPglucose  (cytosol)

9. Cyclomaltodextrin dextrin-hydrolase (decyclizing) (rxn06316), EC 3.2.1.54
   H2O + Cyclomaltodextrin -> Maltodextrin  (cytosol)

10. D-Glucoside glucohydrolase (rxn06403), EC 3.2.1.21
   H2O + D-Glucoside -> D-Glucose + ROH  (cytosol)

11. 1,4-alpha-D-Glucan maltohydrolase (rxn06097), EC 3.2.1.2
   Starch -> 4 D-Glucose + Maltose  (cytosol)

12. alpha-D-Glucoside glucohydrolase (rxn00022), EC 3.2.1.20
   H2O + Maltose -> 2 D-Glucose  (cytosol)

13. Protein-N(pai)-phosphohistidine:sugar N(pai)-phosphotransferase (rxn06592), EC 2.7.1.69
   H+ + Maltose + Protein N-pros-phosphohistidine -> maltose-6-phosphate + Protein histidine  (cytosol)